phenylpropanoid biosynthesis

Organism: Tarenaya hassleriana
Source: SpiderflowerCyc enzyme list, placed on PMN pathways by enzyme name (computationally predicted pathway/genome database)

Identifier: PWY-361
Synonyms: monolignol biosynthesis; monolignols biosynthesis; lignin biosynthesis
Pathway class: Lignin Biosynthesis; Secondary Cell Wall
Linked pathways: NADPH -> (S)-malate + NADP+ => pyruvate + CO2 + NADPH; sinapaldehyde -> ferulate and sinapate biosynthesis; coniferaldehyde -> monolignol glucosides biosynthesis -> ferulate and sinapate biosynthesis; 4-coumarate -> phenylpropanoid biosynthesis, initial reactions
Evidence in the reference record: experimental
References: PMID 14503002, 11960740

Summary (from the reference record of this pathway):
Lignin is a three dimensional polymer of phenylpropanoid alcohols (monolignols). Lignin is always associated with cell wall cellulose and hemicellulose, and provides mechanical rigidity to plant-supporting and plant-conducting tissues. There are three monolignols, p-coumaryl alcohol, coniferyl alcohol, and sinapyl alcohol. The relative amounts of these monolignols found in lignin show plant specificity. Gymnosperm lignins contain mainly coniferyl alcohol, angiosperm lignins contain both coniferyl alcohol and sinapyl alcohol, whereas all three types of monolignols are found within lignins of grasses. The transport of monolignols to the cell wall and their lignification to lignin is poorly understood. These events possibly involve glucosylation. Lignification is possibly catalyzed by peroxidase. In the past decade, the lignin biosynthesis pathway has been redrawn several times based on new genetic and biochemical evidences. The pathway depicted here only illustrates the major routes to lignin monomers.

Steps:
1. 4-coumarate + coenzyme A + ATP => (E)-4-coumaroyl-CoA + AMP + diphosphate (EC 6.2.1.12; 4-COUMARATE--COA-LIGASE-RXN)
   enzyme: 4-coumarate--CoA ligase, encoded by LOC104815164, LOC104817929, LOC104821776, LOC104806267
2. L-quinate + (E)-4-coumaroyl-CoA => trans-5-O-(4-coumaroyl)-D-quinate + coenzyme A (EC 2.3.1.133; RXN-2601)
   no enzyme is linked to this step in the database
3. H+ + trans-5-O-(4-coumaroyl)-D-quinate + dioxygen + NADPH => chlorogenate + H2O + NADP+ (EC 1.14.13.36; 1.14.13.36-RXN)
   enzyme: trans-5-O-(4-coumaroyl)-D-quinate,NADPH:oxygen oxidoreductase (3-hydroxylating), encoded by LOC104803227
4. chlorogenate + coenzyme A <=> (E)-caffeoyl-CoA + L-quinate (EC 2.3.1; RXN-2622)
   no enzyme is linked to this step in the database
5. shikimate + (E)-4-coumaroyl-CoA => 4-coumaroylshikimate + coenzyme A (EC 2.3.1.133; 2.3.1.133-RXN)
   enzyme: shikimate O-hydroxycinnamoyltransferase, encoded by LOC104816215, LOC104816859, LOC104817818, LOC104820492, LOC104821386, LOC104804487, LOC104827226, LOC104810076
   follows step 1
6. 4-coumaroylshikimate + NADPH + dioxygen + H+ => 5-O-caffeoylshikimate + NADP+ + H2O (EC 1.14.13.36; RXN-2581)
   enzyme: p-coumaroyl ester 3'-hydroxylase, encoded by LOC104803227
7. 5-O-caffeoylshikimate + coenzyme A => (E)-caffeoyl-CoA + shikimate (EC 2.3.1; RXN-2621)
   enzyme: caffeoyl-CoA:shikimate O-(hydroxycinnamoyl)transferase, encoded by LOC104807967
8. S-adenosyl-L-methionine + (E)-caffeoyl-CoA => H+ + feruloyl-CoA + S-adenosyl-L-homocysteine (EC 2.1.1.104; CAFFEOYL-COA-O-METHYLTRANSFERASE-RXN)
   enzyme: caffeoyl-CoA O-methyltransferase, encoded by LOC104811735, LOC104819570, LOC104825058, LOC104802110, LOC104804378, LOC104807886
   follows step 4
9. H+ + feruloyl-CoA + NADPH => coniferaldehyde + NADP+ + coenzyme A (EC 1.2.1.44; RXN-1106)
   enzyme: cinnamoyl-CoA reductase, encoded by LOC104812012, LOC104803924
   enzyme: Cinnamoyl-CoA reductase, encoded by LOC104812427, LOC104813587, LOC104821079, LOC104821857, LOC104825332, LOC104826414, LOC104804663
10. H+ + coniferaldehyde + NADPH + dioxygen => 5-hydroxy-coniferaldehyde + NADP+ + H2O (EC 1.14.13; RXN-1142)
   enzyme: coniferyl aldehyde 5-hydroxylase, encoded by LOC104821317, LOC104804254, LOC104804535, LOC104807482
11. S-adenosyl-L-methionine + 5-hydroxy-coniferaldehyde => H+ + S-adenosyl-L-homocysteine + sinapaldehyde (EC 2.1.1.68; RXN-1143)
   no enzyme is linked to this step in the database
12. sinapaldehyde + NADPH + H+ => sinapyl alcohol + NADP+ (EC 1.1.1.195; RXN-1125)
   enzyme: Cinnamyl-alcohol dehydrogenase, encoded by LOC104811174, LOC104814344, LOC104798385, LOC104798391, LOC104798588, LOC104798790, LOC104799114, LOC104824830, LOC104804389, LOC104807239, LOC104806246, LOC104807859, LOC104819091
   enzyme: sinapyl alcohol dehydrogenase, encoded by LOC104819284, LOC104801886, LOC104801887, LOC104806092
13. coniferaldehyde + NADPH + H+ => coniferyl alcohol + NADP+ (EC 1.1.1.195, 1.1.1.194; RXN-2602)
   enzyme: Cinnamyl-alcohol dehydrogenase, encoded by LOC104811174, LOC104814344, LOC104798385, LOC104798391, LOC104798588, LOC104798790, LOC104799114, LOC104824830, LOC104804389, LOC104807239, LOC104806246, LOC104807859, LOC104819091
   enzyme: coniferyl alcohol dehydrogenase, encoded by LOC104807733
   follows step 9
14. (E)-4-coumaroyl-CoA + NADPH + H+ => 4-coumaraldehyde + NADP+ + coenzyme A (EC 1.2.1.44; RXN-1101)
   enzyme: coumaroyl coenzyme A reductase, encoded by LOC104803532
   follows step 1
15. 4-coumaraldehyde + NADPH + H+ => 4-coumaryl alcohol + NADP+ (EC 1.1.1.195; RXN-1102)
   enzyme: Cinnamyl-alcohol dehydrogenase, encoded by LOC104811174, LOC104814344, LOC104798385, LOC104798391, LOC104798588, LOC104798790, LOC104799114, LOC104824830, LOC104804389, LOC104807239, LOC104806246, LOC104807859, LOC104819091

Genes (52): LOC104815164, LOC104817929, LOC104821776, LOC104806267, LOC104803227, LOC104816215, LOC104816859, LOC104817818, LOC104820492, LOC104821386, LOC104804487, LOC104827226, LOC104810076, LOC104807967, LOC104811735, LOC104819570, LOC104825058, LOC104802110, LOC104804378, LOC104807886, LOC104812012, LOC104812427, LOC104813587, LOC104821079, LOC104821857, LOC104825332, LOC104826414, LOC104803924, LOC104804663, LOC104821317, LOC104804254, LOC104804535, LOC104807482, LOC104811174, LOC104814344, LOC104819284, LOC104798385, LOC104798391, LOC104798588, LOC104798790, LOC104799114, LOC104824830, LOC104801886, LOC104801887, LOC104806092, LOC104804389, LOC104807239, LOC104806246, LOC104807859, LOC104819091, LOC104807733, LOC104803532
